Organism: Pseudozobellia thermophila. Proteins placed by automatic annotation (unreviewed entries).

Sub-pathway: L-leucine from 3-methyl-2-oxobutanoate
Step 2 of 4: 3-isopropylmalate dehydratase (EC 4.2.1.33). Genes: leuC (SAMN04488513_11247, A0A1M6N6I1), SAMN04488513_11246 (A0A1M6N6I6)
  (2R,3S)-3-isopropylmalate = (2S)-2-isopropylmalate [RHEA:32287]
Step 3 of 4: 3-isopropylmalate dehydrogenase (EC 1.1.1.85). Genes: SAMN04488513_102305 (A0A1M6F5S0), leuB (SAMN04488513_11244, A0A1M6N6J9)
  (2R,3S)-3-isopropylmalate + NAD(+) = 4-methyl-2-oxopentanoate + CO2 + NADH [RHEA:32271]
Step 4 of 4: branched-chain-amino-acid transaminase (EC 2.6.1.42). Genes: SAMN04488513_103145 (A0A1M6HR82)
  L-valine + 2-oxoglutarate = 3-methyl-2-oxobutanoate + L-glutamate [RHEA:24813]
  L-isoleucine + 2-oxoglutarate = (S)-3-methyl-2-oxopentanoate + L-glutamate [RHEA:24801]
  L-leucine + 2-oxoglutarate = 4-methyl-2-oxopentanoate + L-glutamate [RHEA:18321]

Pathway: L-leucine biosynthesis (amino-acid biosynthesis) in Pseudozobellia thermophila.
